1,4-dihydroxy-2-naphthoate biosynthesis in Blastococcus xanthinilyticus

Class: Quinol/quinone metabolism. Proteins placed by automatic annotation (unreviewed entries).

Sub-pathway: 1,4-dihydroxy-2-naphthoate from chorismate
Step 2 of 7: 2-succinyl-5-enolpyruvyl-6-hydroxy-3-cyclohexene-1-carboxylic-acid synthase (EC 2.2.1.9). Genes: menD (BD833_102119, A0A5S5D3A6)
  isochorismate + 2-oxoglutarate + H(+) = 5-enolpyruvoyl-6-hydroxy-2-succinyl-cyclohex-3-ene-1-carboxylate + CO2 [RHEA:25593]
Step 4 of 7: o-succinylbenzoate synthase (EC 4.2.1.113). Genes: menC (BD833_102118, A0A5S5D1J7)
  (1R,6R)-6-hydroxy-2-succinyl-cyclohexa-2,4-diene-1-carboxylate = 2-succinylbenzoate + H2O [RHEA:10196]
Step 6 of 7: 1,4-dihydroxy-2-naphthoyl-CoA synthase (EC 4.1.3.36). Genes: menB (BD833_107182, A0A5S5CXI9)
  2-succinylbenzoyl-CoA + H(+) = 1,4-dihydroxy-2-naphthoyl-CoA + H2O [RHEA:26562]

Not placed at a step:
Other members. Genes: BD833_101130 (A0A5S5D6L1)
